MapMan bin: Chromatin organisation > DNA methylation > RNA-directed DNA methylation (RdDM) pathway > ssRNA polymerase (RDR2)
Species: Schrenkiella parvula
Database: MapMan bin assignment (PLAZA 5.0)
Identifier: 12.5.1.9
Parent bin: Chromatin organisation > DNA methylation > RNA-directed DNA methylation (RdDM) pathway

Genes assigned to this bin (1):
- Sp6g06280
